Tetrahydrofolate interconversion in Cryobacterium glaciale

Class: One-carbon metabolism. Proteins placed by automatic annotation (unreviewed entries).

Member: glycine hydroxymethyltransferase (EC 2.1.2.1). Genes: glyA (E3O06_09175, A0A4R8UZ94)
  (6R)-5,10-methylene-5,6,7,8-tetrahydrofolate + glycine + H2O = (6S)-5,6,7,8-tetrahydrofolate + L-serine [RHEA:15481]
Member: methylenetetrahydrofolate reductase (NADH) (EC 1.5.1.54); methylenetetrahydrofolate reductase [NAD(P)H] (EC 1.5.1.20). Genes: E3O06_09520 (A0A4R8UY68)
  (6S)-5-methyl-5,6,7,8-tetrahydrofolate + NAD(+) = (6R)-5,10-methylene-5,6,7,8-tetrahydrofolate + NADH + H(+) [RHEA:19821]
Member: methylenetetrahydrofolate dehydrogenase (NADP(+)) (EC 1.5.1.5); methenyltetrahydrofolate cyclohydrolase (EC 3.5.4.9). Genes: folD (E3O06_09170, A0A4R8UX11)
  (6R)-5,10-methylene-5,6,7,8-tetrahydrofolate + NADP(+) = (6R)-5,10-methenyltetrahydrofolate + NADPH [RHEA:22812]
  (6R)-5,10-methenyltetrahydrofolate + H2O = (6R)-10-formyltetrahydrofolate + H(+) [RHEA:23700]
